A KEGG organism pathway
Organism: Nocardiopsis gilva (Prokaryotes > Bacteria > Actinomycetota > Nocardiopsis)
Genes are placed on KEGG's reference pathway by orthology. The organism may not use every step.

Reaction sequence 1:
1) L-Aspartate => 4-Phospho-L-aspartate. ATP + L-Aspartate <=> ADP + 4-Phospho-L-aspartate (R00480, EC 2.7.2.4). Catalysed by aspartate kinase: CDO52_01575.
2) 4-Phospho-L-aspartate => L-Aspartate 4-semialdehyde. L-Aspartate 4-semialdehyde + Orthophosphate + NADP+ <=> 4-Phospho-L-aspartate + NADPH + H+ (R02291, EC 1.2.1.11). Catalysed by aspartate-semialdehyde dehydrogenase: CDO52_01570.
3) L-Aspartate 4-semialdehyde => (2S,4S)-4-Hydroxy-2,3,4,5-tetrahydrodipicolinate. L-Aspartate 4-semialdehyde + Pyruvate <=> (2S,4S)-4-Hydroxy-2,3,4,5-tetrahydrodipicolinate + H2O (R10147, EC 4.3.3.7). Catalysed by 4-hydroxy-tetrahydrodipicolinate synthase: dapA (CDO52_20700).
4) (2S,4S)-4-Hydroxy-2,3,4,5-tetrahydrodipicolinate => 2,3,4,5-Tetrahydrodipicolinate. 2,3,4,5-Tetrahydrodipicolinate + NAD+ + H2O <=> (2S,4S)-4-Hydroxy-2,3,4,5-tetrahydrodipicolinate + NADH + H+ (R04198, EC 1.17.1.8). Catalysed by 4-hydroxy-tetrahydrodipicolinate reductase: CDO52_20955. Alternatively: 2,3,4,5-Tetrahydrodipicolinate + NADP+ + H2O <=> (2S,4S)-4-Hydroxy-2,3,4,5-tetrahydrodipicolinate + NADPH + H+ (R04199, EC 1.17.1.8). Catalysed by 4-hydroxy-tetrahydrodipicolinate reductase: CDO52_20955.
5) 2,3,4,5-Tetrahydrodipicolinate => N-Succinyl-2-L-amino-6-oxoheptanedioate. Succinyl-CoA + 2,3,4,5-Tetrahydrodipicolinate + H2O <=> CoA + N-Succinyl-2-L-amino-6-oxoheptanedioate (R04365, EC 2.3.1.117). Catalysed by 2,3,4,5-tetrahydropyridine-2,6-dicarboxylate N-succinyltransferase: CDO52_07645.
6) N-Succinyl-2-L-amino-6-oxoheptanedioate <=> N-Succinyl-LL-2,6-diaminoheptanedioate. N-Succinyl-LL-2,6-diaminoheptanedioate + 2-Oxoglutarate <=> N-Succinyl-2-L-amino-6-oxoheptanedioate + L-Glutamate (R04475, EC 2.6.1.17). Catalysed by acetylornithine/N-succinyldiaminopimelate aminotransferase: CDO52_19115; N-succinyldiaminopimelate aminotransferase: CDO52_08265.
7) N-Succinyl-LL-2,6-diaminoheptanedioate => LL-2,6-Diaminoheptanedioate. N-Succinyl-LL-2,6-diaminoheptanedioate + H2O <=> Succinate + LL-2,6-Diaminoheptanedioate (R02734, EC 3.5.1.18). Catalysed by succinyl-diaminopimelate desuccinylase: CDO52_07650.
8) LL-2,6-Diaminoheptanedioate <=> meso-2,6-Diaminoheptanedioate (R02735, EC 5.1.1.7). Catalysed by diaminopimelate epimerase: CDO52_09880.
9) meso-2,6-Diaminoheptanedioate => L-Lysine. meso-2,6-Diaminoheptanedioate <=> L-Lysine + CO2 (R00451, EC 4.1.1.20). Catalysed by diaminopimelate decarboxylase: lysA (CDO52_23220), CDO52_23290, CDO52_07845.

Further reactions:
- 2-Oxoadipate <=> L-2-Aminoadipate. L-2-Aminoadipate + 2-Oxoglutarate <=> 2-Oxoadipate + L-Glutamate (R01939, EC 2.6.1.39). Catalysed by 2-aminoadipate transaminase: CDO52_14585.
- meso-2,6-Diaminoheptanedioate => UDP-N-acetylmuramoyl-L-alanyl-gamma-D-glutamyl-meso-2,6-diaminopimelate. ATP + UDP-N-acetylmuramoyl-L-alanyl-D-glutamate + meso-2,6-Diaminoheptanedioate <=> ADP + Orthophosphate + UDP-N-acetylmuramoyl-L-alanyl-gamma-D-glutamyl-meso-2,6-diaminopimelate (R02788, EC 6.3.2.13). Catalysed by UDP-N-acetylmuramoyl-L-alanyl-D-glutamate--2,6-diaminopimelate ligase: CDO52_12055.
- UDP-N-acetylmuramoyl-L-alanyl-gamma-D-glutamyl-meso-2,6-diaminopimelate => UDP-N-acetylmuramoyl-L-alanyl-D-glutamyl-6-carboxy-L-lysyl-D-alanyl-D-alanine. ATP + UDP-N-acetylmuramoyl-L-alanyl-gamma-D-glutamyl-meso-2,6-diaminopimelate + D-Alanyl-D-alanine <=> ADP + Orthophosphate + UDP-N-acetylmuramoyl-L-alanyl-D-glutamyl-6-carboxy-L-lysyl-D-alanyl-D-alanine (R04617, EC 6.3.2.10). Catalysed by UDP-N-acetylmuramoyl-tripeptide--D-alanyl-D-alanine ligase: CDO52_12060.
- L-Homoserine <=> L-Aspartate 4-semialdehyde. L-Homoserine + NAD+ <=> L-Aspartate 4-semialdehyde + NADH + H+ (R01773, EC 1.1.1.3). Catalysed by homoserine dehydrogenase: CDO52_23215.
- L-Homoserine <=> L-Aspartate 4-semialdehyde. L-Homoserine + NADP+ <=> L-Aspartate 4-semialdehyde + NADPH + H+ (R01775, EC 1.1.1.3). Catalysed by homoserine dehydrogenase: CDO52_23215.

The pathway described above: Lysine biosynthesis - Nocardiopsis gilva
KEGG pathway ngv00300
Class: Metabolism > Amino acid metabolism

Modules complete in this genome:
- Lysine biosynthesis, succinyl-DAP pathway, aspartate => lysine (M00016)
